Organism: Agelaius phoeniceus. Proteins placed by automatic annotation (unreviewed entries).

Sub-pathway: AMP from IMP
Step 1 of 2: adenylosuccinate synthase (EC 6.3.4.4). Genes: Adss (AGEPHO_R07671, A0A7K7K0P8), Adssl1a (AGEPHO_R01045, A0A7K7K3V8)
  IMP + L-aspartate + GTP = N(6)-(1,2-dicarboxyethyl)-AMP + GDP + phosphate + 2 H(+) [RHEA:15753]
Step 2 of 2: adenylosuccinate lyase (EC 4.3.2.2). Genes: Adsl (AGEPHO_R01940, A0A7K7JLR9)
  N(6)-(1,2-dicarboxyethyl)-AMP = fumarate + AMP [RHEA:16853]
  (2S)-2-[5-amino-1-(5-phospho-beta-D-ribosyl)imidazole-4-carboxamido]succinate = 5-amino-1-(5-phospho-beta-D-ribosyl)imidazole-4-carboxamide + fumarate [RHEA:23920]

Pathway: AMP biosynthesis via de novo pathway (purine metabolism) in Agelaius phoeniceus.
